Thiamine diphosphate biosynthesis in Pedobacter frigiditerrae

Class: Cofactor biosynthesis. Proteins placed by automatic annotation (unreviewed entries).

Sub-pathway: thiamine diphosphate from thiamine phosphate
Step 1 of 1: thiamine-phosphate kinase (EC 2.7.4.16). Genes: thiL (EZ428_03100, A0A4R0N681)
  thiamine phosphate + ATP = thiamine diphosphate + ADP [RHEA:15913]
